Organism: Halomicrobium mukohataei DSM 12286, genome GCF_000023965.1 (Euryarchaeota); 3 of 4 orthologous groups of one pathway present.

- SerA, Phosphoglycerate dehydrogenase (COG0111; EC 1.1.1.95): HMUK_RS03785 (WP_015761772.1, 529 aa), HMUK_RS12365 (WP_015763508.1, 318 aa)
  (2R)-3-phosphoglycerate + NAD(+) = 3-phosphooxypyruvate + NADH + H(+)
- SerB, Phosphoserine phosphatase (COG0560; EC 3.1.3.3): HMUK_RS03910 (WP_015761800.1, 210 aa)
  (1) O-phospho-L-serine + H2O = L-serine + phosphate. (2) O-phospho-D-serine + H2O = D-serine + phosphate
- GlyA, Glycine/serine hydroxymethyltransferase (COG0112; EC 2.1.2.1): HMUK_RS10670 (WP_015763171.1, 424 aa), HMUK_RS14015 (WP_015763839.1, 414 aa)
  (6R)-5,10-methylene-5,6,7,8-tetrahydrofolate + glycine + H2O = (6S)-5,6,7,8-tetrahydrofolate + L-serine
Not found in this genome: SerC (COG1932)

Pathway or system: Serine biosynthesis.
